# Virion - Herpesvirus - Hydractinia symbiolongicarpus
KEGG pathway hsy03266
Organism: Hydractinia symbiolongicarpus (Eukaryotes > Animals > other Eumetazoa > Cnidarians)
Projected from a reference pathway through KEGG orthologs, so not all of it need apply to this organism.
Class: Genetic Information Processing > Information processing in viruses

[Genes]
* 130644777: insulin-degrading enzyme-like [K01408; EC 3.4.24.56]
